Pathway: Platelet activation - Ochotona curzoniae (black-lipped pika)
KEGG pathway ocz04611
Organism: Ochotona curzoniae (black-lipped pika) (Eukaryotes > Animals > Mammals > Lagomorpha)
Projected from a reference pathway through KEGG orthologs, so not all of it need apply to this organism.
Class: Organismal Systems > Immune system

Platelets play a key and beneficial role for primary hemostasis on the disruption of the integrity of vessel wall. Platelet adhesion and activation at sites of vascular wall injury is initiated by adhesion to adhesive macromolecules, such as collagen and von Willebrand factor (vWF), or by soluble platelet agonists, such as ADP, thrombin, and thromboxane A2. Different receptors are stimulated by various agonists, almost converging in increasing intracellular Ca2+ concentration that stimulate platelet shape change and granule secretion and ultimately induce the "inside-out" signaling process leading to activation of the ligand-binding function of integrin alpha IIb beta 3. Binding of alpha IIb beta 3 to its ligands, mainly fibrinogen, mediates platelet adhesion and aggregation and triggers "outside-in" signaling, resulting in platelet spreading, additional granule secretion, stabilization of platelet adhesion and aggregation, and clot retraction.

Interactions and regulation (reference wiring, genes placed by orthology)
  Key: -> activation, -| inhibition, => induced expression, =| repressed expression, --- binding, -+- dissociation, ..> indirect effect, -/- lost interaction, ... state change.
  Thromboxane A2 -> TBXA2R
  TBXA2R -> GNA13; GNAQ
  GNA13 -> ARHGEF1/ARHGEF12/121147519 [ARHGEF1]
  ARHGEF1/ARHGEF12/121147519 [ARHGEF1] -> RHOA/121150479 [RHOA]
  RHOA/121150479 [RHOA] -> ROCK1/ROCK2
  ROCK1/ROCK2 -> PPP1CA group (PPP1CA, PPP1CC, PPP1CB, PPP1R12A) (phosphorylation)
  PPP1CA group -> 121149882 [MYL12]/121149897 [MYL12] (dephosphorylation)
  GNAQ -> PLCB2 group (PLCB2, PLCB3, PLCB1, PLCB4)
  PLCB2 group -> D-myo-Inositol 1,4,5-trisphosphate; Diacylglycerol
  D-myo-Inositol 1,4,5-trisphosphate -> ITPR1/ITPR2
  Diacylglycerol -> PRKCZ/PRKCI; RASGRP1/RASGRP2
  RASGRP1/RASGRP2 -> RAP1A/RAP1B
  RASGRP1/RASGRP2 -> PLA2G4D group (PLA2G4D, PLA2G4E, PLA2G4F, PLA2G4C, PLA2G4A, 121148749 [PLA2G4], 121168189 [PLA2G4], 121168193 [PLA2G4], 121168201 [PLA2G4], 121168202 [PLA2G4]) (indirect effect)
  RAP1A/RAP1B -> APBB1IP
  APBB1IP -> TLN1/TLN2
  TLN1/TLN2 -> ITGA2B/ITGB3
  ITGA2B/ITGB3 -> GNA13
  ITGA2B/ITGB3 --- FGA/FGB/FGG
  GNA13 -> SRC
  SRC -> ARHGAP35 (phosphorylation)
  SRC -> 121171465 [FCGR2A]
  ARHGAP35 -| RHOA/121150479 [RHOA]
  121171465 [FCGR2A] -> SYK
  SYK -> PLCG2
  PLCG2 -> D-myo-Inositol 1,4,5-trisphosphate; Diacylglycerol
  PLA2G4D group -> Arachidonate
  PRKCZ/PRKCI -> RAP1A/RAP1B
  F2 -> F2R/F2RL3
  F2R/F2RL3 -> GNA13; GNAQ
  STIM1 -> ORAI1 (indirect effect)
  ADP -> P2RY1; P2RY12
  P2RY1 -> GNAQ
  P2RY12 -> GNAI1 group (GNAI1, GNAI2, GNAI3, 121166495 [GNAI])
  GNAI1 group -> PIK3CG/PIK3R6/PIK3R5
  GNAI1 group -| ADCY1 group (ADCY1, ADCY2, ADCY3, ADCY4, ADCY5, ADCY6, ADCY7, ADCY8, ADCY9, 121167840 [ADCY9])
  ADCY1 group -> 3',5'-Cyclic AMP
  3',5'-Cyclic AMP -| ITPR1/ITPR2
  3',5'-Cyclic AMP -> PRKACB/PRKACA/121169193 [PKA]
  PRKACB/PRKACA/121169193 [PKA] -> VASP/121153559 [VASP] (phosphorylation)
  VASP/121153559 [VASP] -> ACTG1/ACTB
  ACTG1/ACTB -> ITGA2B/ITGB3
  Calcium cation -> MYLK2 group (MYLK2, MYLK3, MYLK4, MYLK, 121167758 [MYLK], 121167776 [MYLK]); RASGRP1/RASGRP2
  MYLK2 group -> 121149882 [MYL12]/121149897 [MYL12] (phosphorylation)
  FERMT3 -> ITGA2B/ITGB3
  COL1A2/COL1A1 -> ITGA2/ITGB1
  ITGA2/ITGB1 -> PIK3CD group (PIK3CD, PIK3CA, PIK3CB, PIK3R1, PIK3R2, 121154758 [PIK3R1_2_3])
  PIK3CD group -> the complex of BTK + PLCG2; AKT3/AKT1/AKT2 (indirect effect)
  AKT3/AKT1/AKT2 -> NOS3 (phosphorylation)
  NOS3 -> Nitric oxide
  Nitric oxide -> GUCY1A1 group (GUCY1A1, GUCY1A2, GUCY1B1, 121163543 [GUCY1B])
  GUCY1A1 group -> 3',5'-Cyclic GMP
  3',5'-Cyclic GMP -> PRKG1/PRKG2
  PRKG1/PRKG2 -> MAPK14 group (MAPK14, MAPK13, MAPK12, MAPK11)
  MAPK14 group -> MAPK3/MAPK1
  MAPK3/MAPK1 -> PLA2G4D group (indirect effect)
  Prostaglandin I2 -> PTGIR
  PTGIR -> GNAS/121161676 [GNAS]
  GNAS/121161676 [GNAS] -> ADCY1 group
  FYN -> FCER1G (phosphorylation)
  FCER1G --- SYK
  FCER1G -> PIK3CD group
  LYN -> FCER1G (phosphorylation)
  Phosphatidylinositol-3,4,5-trisphosphate -> RASGRP1/RASGRP2; AKT3/AKT1/AKT2
  ADAMTS13 -| VWF
  VWF -> the complex of GP1BA + GP1BB + GP9
  the complex of GP1BA + GP1BB + GP9 --- LYN
  the complex of GP1BA + GP1BB + GP9 -> PIK3CD group
  PTGS1 -> Prostaglandin H2; Prostaglandin G2
  TBXAS1 -> Thromboxane A2

Genes
  PTGS1 (121145098): prostaglandin-endoperoxide synthase 1 [K00509; EC 1.14.99.1]
  MYLK2 (121157121): myosin-light-chain kinase [K00907; EC 2.7.11.18]
  MYLK3 (121158113): myosin-light-chain kinase [K00907; EC 2.7.11.18]
  MYLK4 (121158973): myosin-light-chain kinase [K00907; EC 2.7.11.18]
  121167758: myosin-light-chain kinase [K00907; EC 2.7.11.18]
  121167776: myosin-light-chain kinase [K00907; EC 2.7.11.18]
  MYLK (121171137): myosin-light-chain kinase [K00907; EC 2.7.11.18]
  PIK3CD (121161475): phosphatidylinositol 4,5-bisphosphate 3-kinase catalytic subunit delta isoform isoform X1 [K00922; EC 2.7.1.153]
  PIK3CA (121171187): phosphatidylinositol 4,5-bisphosphate 3-kinase catalytic subunit alpha isoform isoform X1 [K00922; EC 2.7.1.153]
  PIK3CB (121172364): phosphatidylinositol 4,5-bisphosphate 3-kinase catalytic subunit beta isoform [K00922; EC 2.7.1.153]
  F2 (121156558): (RefSeq) prothrombin isoform X1 [K01313; EC 3.4.21.5]
  TBXAS1 (121170916): thromboxane-A synthase [K01832; EC 5.3.99.5]
  121154758: phosphatidylinositol 3-kinase regulatory subunit gamma isoform X1 [K02649]
  PIK3R1 (121155633): phosphatidylinositol 3-kinase regulatory subunit alpha isoform X1 [K02649]
  PIK3R2 (121163290): phosphatidylinositol 3-kinase regulatory subunit beta [K02649]
  VWF (121155572): (RefSeq) von Willebrand factor isoform X1 [K03900]
  FGA (121147445): (RefSeq) fibrinogen alpha chain [K03903]
  FGB (121147133): (RefSeq) fibrinogen beta chain isoform X1 [K03904]
  FGG (121147193): (RefSeq) fibrinogen gamma chain [K03905]
  F2R (121160278): coagulation factor II (thrombin) receptor [K03914]
  F2RL3 (121163344): coagulation factor II (thrombin) receptor-like 3 [K04236]
  PTGIR (121154816): prostacyclin receptor [K04263]
  TBXA2R (121163166): thromboxane A2 receptor [K04264]
  P2RY1 (121152665): P2Y purinoceptor 1 [K04270]
  P2RY12 (121152653): P2Y purinoceptor 12 [K04298]
  PRKACB (121161067): (RefSeq) cAMP-dependent protein kinase catalytic subunit beta isoform X1 [K04345; EC 2.7.11.11]
  PRKACA (121163359): (RefSeq) cAMP-dependent protein kinase catalytic subunit alpha isoform X1 [K04345; EC 2.7.11.11]
  121169193: cAMP-dependent protein kinase catalytic subunit alpha-like [K04345; EC 2.7.11.11]
  RASGRP1 (121148460): RAS guanyl-releasing protein 1 [K04350]
  RAP1A (121168506): Ras-related protein Rap-1A [K04353]
  MAPK3 (121151568): (RefSeq) mitogen-activated protein kinase 3 [K04371; EC 2.7.11.24]
  MAPK1 (121171962): (RefSeq) mitogen-activated protein kinase 1 isoform X1 [K04371; EC 2.7.11.24]
  MAPK14 (121158520): p38 MAP kinase [K04441; EC 2.7.11.24]
  MAPK13 (121158521): p38 MAP kinase [K04441; EC 2.7.11.24]
  MAPK12 (121163917): p38 MAP kinase [K04441; EC 2.7.11.24]
  MAPK11 (121163930): p38 MAP kinase [K04441; EC 2.7.11.24]
  AKT3 (121148020): RAC-gamma serine/threonine-protein kinase [K04456; EC 2.7.11.1]
  AKT1 (121152823): RAC-alpha serine/threonine-protein kinase isoform X1 [K04456; EC 2.7.11.1]
  AKT2 (121153647): RAC-beta serine/threonine-protein kinase isoform X1 [K04456; EC 2.7.11.1]
  121150479: transforming protein RhoA-like isoform X1 [K04513]
  RHOA (121165704): (RefSeq) transforming protein RhoA isoform X1 [K04513]
  ROCK1 (121152130): Rho-associated protein kinase 1 [K04514; EC 2.7.11.39]
  GNAI1 (121150320): (RefSeq) guanine nucleotide-binding protein G(i) subunit alpha-1 [K04630]
  GNAI2 (121165719): (RefSeq) guanine nucleotide-binding protein G(i) subunit alpha-2 isoform X1 [K04630]
  121166495: guanine nucleotide-binding protein G(i) subunit alpha-3-like [K04630]
  GNAI3 (121168818): (RefSeq) guanine nucleotide-binding protein G(i) subunit alpha-3 [K04630]
  GNAS (121161675): (RefSeq) guanine nucleotide-binding protein G(s) subunit alpha isoforms XLas isoform X1 [K04632]
  121161676: neuroendocrine secretory protein 55-like [K04632]
  GNAQ (121162037): (RefSeq) guanine nucleotide-binding protein G(q) subunit alpha isoform X1 [K04634]
  GNA13 (121162510): (RefSeq) guanine nucleotide-binding protein subunit alpha-13 isoform X1 [K04639]
  ITPR1 (121166067): inositol 1,4,5-triphosphate receptor type 1 [K04958]
  ITPR2 (121161141): inositol 1,4,5-triphosphate receptor type 2 [K04959]
  ACTG1 (121162629): (RefSeq) actin, cytoplasmic 2 [K05692]
  ACTB (121162794): (RefSeq) actin, cytoplasmic 1 isoform X1 [K05692]
  FYN (121158826): (RefSeq) tyrosine-protein kinase Fyn isoform X1 [K05703; EC 2.7.10.2]
  SRC (121157350): (RefSeq) proto-oncogene tyrosine-protein kinase Src isoform X1 [K05704; EC 2.7.10.2]
  ITGB1 (121164458): (RefSeq) integrin beta-1 isoform X1 [K05719]
  ARHGAP35 (121154824): (RefSeq) rho GTPase-activating protein 35 [K05732]
  LYN (121151267): (RefSeq) tyrosine-protein kinase Lyn isoform X1 [K05854; EC 2.7.10.2]
  SYK (121172419): spleen tyrosine kinase [K05855; EC 2.7.10.2]
  PLCB2 (121148559): (RefSeq) 1-phosphatidylinositol 4,5-bisphosphate phosphodiesterase beta-2 isoform X1 [K05858; EC 3.1.4.11]
  PLCB3 (121150217): (RefSeq) 1-phosphatidylinositol 4,5-bisphosphate phosphodiesterase beta-3 isoform X1 [K05858; EC 3.1.4.11]
  PLCB1 (121157016): (RefSeq) 1-phosphatidylinositol 4,5-bisphosphate phosphodiesterase beta-1 isoform X1 [K05858; EC 3.1.4.11]
  PLCB4 (121157174): (RefSeq) 1-phosphatidylinositol 4,5-bisphosphate phosphodiesterase beta-4 isoform X1 [K05858; EC 3.1.4.11]
  PLCG2 (121157882): (RefSeq) 1-phosphatidylinositol 4,5-bisphosphate phosphodiesterase gamma-2 isoform X1 [K05859; EC 3.1.4.11]
  PRKCI (121171150): atypical protein kinase C iota type [K06069; EC 2.7.11.13]
  COL1A2 (121145689): collagen type I alpha [K06236]
  COL1A1 (121169711): collagen type I alpha [K06236]
  GP1BA (121170228): (RefSeq) platelet glycoprotein Ib alpha chain [K06261]
  GP1BB (121171953): (RefSeq) platelet glycoprotein Ib beta chain [K06262]
  GP9 (121166150): (RefSeq) platelet glycoprotein IX [K06263]
  PPP1CA (121150085): (RefSeq) serine/threonine-protein phosphatase PP1-alpha catalytic subunit isoform X1 [K06269; EC 3.1.3.16]
  PPP1CC (121160876): (RefSeq) serine/threonine-protein phosphatase PP1-gamma catalytic subunit [K06269; EC 3.1.3.16]
  PPP1CB (121164777): (RefSeq) serine/threonine-protein phosphatase PP1-beta catalytic subunit isoform X1 [K06269; EC 3.1.3.16]
  PPP1R12A (121157151): protein phosphatase 1 regulatory subunit 12A [K06270]
  TLN1 (121144607): (RefSeq) talin-1 [K06271]
  TLN2 (121148554): (RefSeq) talin-2 [K06271]
  121153559: vasodilator-stimulated phosphoprotein isoform X1 [K06274]
  VASP (121166914): vasodilator-stimulated phosphoprotein isoform X1 [K06274]
  121171465: low affinity immunoglobulin gamma Fc region receptor III-like [K06472]
  ITGA2B (121162299): (RefSeq) integrin alpha-IIb [K06476]
  ITGA2 (121154523): (RefSeq) integrin alpha-2 [K06481]
  ITGB3 (121162353): (RefSeq) integrin beta-3 isoform X1 [K06493]
  BTK (121169017): Bruton agammaglobulinemia tyrosine kinase [K07370; EC 2.7.10.2]
  PRKG1 (121153326): cGMP-dependent protein kinase 1 [K07376; EC 2.7.11.12]
  ARHGEF12 (121154048): (RefSeq) rho guanine nucleotide exchange factor 12 isoform X1 [K07532]
  RAP1B (121157703): (RefSeq) ras-related protein Rap-1b [K07836]
  FCER1G (121171473): (RefSeq) high affinity immunoglobulin epsilon receptor subunit gamma [K07983]
  ADCY1 (121145781): adenylate cyclase 1 [K08041; EC 4.6.1.1]
  ADCY2 (121154425): adenylate cyclase 2 [K08042; EC 4.6.1.1]
  ADCY3 (121164722): adenylate cyclase 3 [K08043; EC 4.6.1.1]
  ADCY4 (121148746): adenylate cyclase 4 [K08044; EC 4.6.1.1]
  ADCY5 (121171163): adenylate cyclase 5 [K08045; EC 4.6.1.1]
  ADCY6 (121155232): adenylate cyclase 6 [K08046; EC 4.6.1.1]
  ADCY7 (121158099): adenylate cyclase 7 [K08047; EC 4.6.1.1]
  ADCY8 (121155949): adenylate cyclase 8 [K08048; EC 4.6.1.1]
  ADCY9 (121151714): adenylate cyclase 9 [K08049; EC 4.6.1.1]
  121167840: adenylate cyclase 9 [K08049; EC 4.6.1.1]
  SNAP23 (121149214): (RefSeq) synaptosomal-associated protein 23 isoform X1 [K08508]
  VAMP8 (121165128): (RefSeq) vesicle-associated membrane protein 8 [K08512]
  ADAMTS13 (121172564): a disintegrin and metalloproteinase with thrombospondin motifs 13 [K08627; EC 3.4.24.87]
  GUCY1A1 (121150418): guanylate cyclase soluble subunit alpha [K12318; EC 4.6.1.2]
  GUCY1A2 (121154080): guanylate cyclase soluble subunit alpha [K12318; EC 4.6.1.2]
  GUCY1B1 (121150419): guanylate cyclase soluble subunit beta [K12319; EC 4.6.1.2]
  121163543: guanylate cyclase soluble subunit beta [K12319; EC 4.6.1.2]
  121147519: rho guanine nucleotide exchange factor 1-like [K12330]
  ARHGEF1 (121153571): (RefSeq) rho guanine nucleotide exchange factor 1 isoform X1 [K12330]
  RASGRP2 (121150319): RAS guanyl-releasing protein 2 [K12361]
  121149882: myosin regulatory light polypeptide 9 [K12757]
  121149897: myosin regulatory light chain 12B [K12757]
  NOS3 (121170732): nitric-oxide synthase, endothelial [K13242; EC 1.14.13.39]
  ORAI1 (121160894): (RefSeq) calcium release-activated calcium channel protein 1 [K16056]
  STIM1 (121145519): (RefSeq) stromal interaction molecule 1 isoform X1 [K16059]
  PLA2G4D (121148387): cytosolic phospholipase A2 [K16342; EC 3.1.1.4]
  121148749: cytosolic phospholipase A2 [K16342; EC 3.1.1.4]
  PLA2G4E (121149165): cytosolic phospholipase A2 [K16342; EC 3.1.1.4]
  PLA2G4F (121149205): cytosolic phospholipase A2 [K16342; EC 3.1.1.4]
  PLA2G4C (121154837): cytosolic phospholipase A2 [K16342; EC 3.1.1.4]
  PLA2G4A (121159915): cytosolic phospholipase A2 [K16342; EC 3.1.1.4]
  121168189: cytosolic phospholipase A2 [K16342; EC 3.1.1.4]
  121168193: cytosolic phospholipase A2 [K16342; EC 3.1.1.4]
  121168201: cytosolic phospholipase A2 [K16342; EC 3.1.1.4]
  121168202: cytosolic phospholipase A2 [K16342; EC 3.1.1.4]
  FERMT3 (121150312): (RefSeq) fermitin family homolog 3 [K17084]
  ROCK2 (121164685): Rho-associated protein kinase 2 [K17388; EC 2.7.11.39]
  APBB1IP (121161614): amyloid beta A4 precursor protein-binding family B member 1-interacting protein [K17704]
  PRKCZ (121161425): atypical protein kinase C zeta type [K18952; EC 2.7.11.13]
  PRKG2 (121147234): cGMP-dependent protein kinase 2 [K19477; EC 2.7.11.12]
  PIK3CG (121171006): (RefSeq) phosphatidylinositol 4,5-bisphosphate 3-kinase catalytic subunit gamma isoform isoform X1 [K21289; EC 2.7.1.153]
  PIK3R6 (121169693): (RefSeq) phosphoinositide 3-kinase regulatory subunit 6 isoform X1 [K21290]
  PIK3R5 (121170348): (RefSeq) phosphoinositide 3-kinase regulatory subunit 5 isoform X1 [K21290]
